Organism: Oropetium thomaeum
Source: MapMan bin assignment (PLAZA 5.0)

Genes assigned to this bin (5):
Ot_Chr7_g16777, Ot_Chr9_g13752, Ot_Chr4_gn34878, Ot_Chr9_g02309, Ot_Chr1_gn30922

MapMan bin: Protein translocation > mitochondrion > inner mitochondrion membrane TIM translocation system > component Tim17
Identifier: 23.2.3.4
Parent bin: Protein translocation > mitochondrion > inner mitochondrion membrane TIM translocation system
